L-tryptophan biosynthesis in Synechococcus elongatus PCC 7942 = FACHB-805

Class: Amino-acid biosynthesis. Proteins placed by automatic annotation (unreviewed entries).

Sub-pathway: L-tryptophan from chorismate
Step 5 of 5: tryptophan synthase (EC 4.2.1.20). Genes: trpB (Synpcc7942_2143, Q31L96)
  (1S,2R)-1-C-(indol-3-yl)glycerol 3-phosphate + L-serine = D-glyceraldehyde 3-phosphate + L-tryptophan + H2O [RHEA:10532]
